CMP-3-deoxy-D-manno-octulosonate biosynthesis in Veillonella seminalis ACS-216-V-Col6b

Class: Nucleotide-sugar biosynthesis. Proteins placed by automatic annotation (unreviewed entries).

Sub-pathway: CMP-3-deoxy-D-manno-octulosonate from 3-deoxy-D-manno-octulosonate and CTP
Step 1 of 1: 3-deoxy-manno-octulosonate cytidylyltransferase (EC 2.7.7.38). Genes: kdsB (HMPREF9282_01532, K9D099)
  3-deoxy-alpha-D-manno-oct-2-ulosonate + CTP = CMP-3-deoxy-beta-D-manno-octulosonate + diphosphate [RHEA:23448]
